One subsystem of EMBL GEMs Urmitella timonensis Marseille P2918, a genome-scale metabolic model of Urmitella timonensis Marseille P2918: 3 reactions.
The model file names no subsystems; reactions are grouped by the subsystem or pathway that their identifiers have in BiGG, VMH, KEGG or MetaCyc, so a group may be only a fragment of its pathway.

1. 3OXOADPt LPAREN ex RPAREN
   3-Oxoadipate [extracellular space] <-> 3-Oxoadipate [periplasm]

2. 4-hydroxyphenylacetate transport via diffusion (extracellular to periplasm)
   4-Hydroxyphenylacetate [extracellular space] <-> 4-Hydroxyphenylacetate [periplasm]

3. Protoheme transport irreversible out via diffusion (periplasm to extracellular)
   Protoheme [periplasm] -> Protoheme [extracellular space]

Subsystem: Transport, Outer Membrane